Organism: Deinococcus arenae. Proteins placed by automatic annotation (unreviewed entries).

Member: D-alanine--D-alanine ligase (EC 6.3.2.4). Genes: ddl (GCM10008956_19740, A0A8H9L8Q0)
  2 D-alanine + ATP = D-alanyl-D-alanine + ADP + phosphate + H(+) [RHEA:11224]
Member: UDP-N-acetylmuramate dehydrogenase (EC 1.3.1.98). Genes: murB (GCM10008956_03460, A0A8H9GJ53)
  UDP-N-acetyl-alpha-D-muramate + NADP(+) = UDP-N-acetyl-3-O-(1-carboxyvinyl)-alpha-D-glucosamine + NADPH + H(+) [RHEA:12248]
Member: glutamate racemase (EC 5.1.1.3). Genes: murI (GCM10008956_25870, A0A8H9L9J1)
  L-glutamate = D-glutamate [RHEA:12813]
Member: UDP-N-acetylmuramoyl-L-alanine--D-glutamate ligase (EC 6.3.2.9). Genes: murD (GCM10008956_21520, A0A8H9LBH3)
  UDP-N-acetyl-alpha-D-muramoyl-L-alanine + D-glutamate + ATP = UDP-N-acetyl-alpha-D-muramoyl-L-alanyl-D-glutamate + ADP + phosphate + H(+) [RHEA:16429]
Member: UDP-N-acetylglucosamine 1-carboxyvinyltransferase (EC 2.5.1.7). Genes: murA (GCM10008956_18900, A0A8H9GQZ6)
  phosphoenolpyruvate + UDP-N-acetyl-alpha-D-glucosamine = UDP-N-acetyl-3-O-(1-carboxyvinyl)-alpha-D-glucosamine + phosphate [RHEA:18681]
Member: UDP-N-acetylmuramate--L-alanine ligase (EC 6.3.2.8). Genes: murC (GCM10008956_03470, A0A8H9GM06)
  UDP-N-acetyl-alpha-D-muramate + L-alanine + ATP = UDP-N-acetyl-alpha-D-muramoyl-L-alanine + ADP + phosphate + H(+) [RHEA:23372]
Member: UDP-N-acetylmuramoyl-tripeptide--D-alanyl-D-alanine ligase (EC 6.3.2.10). Genes: GCM10008956_17260 (A0A8H9GND5)
  D-alanyl-D-alanine + UDP-N-acetyl-alpha-D-muramoyl-L-alanyl-gamma-D-glutamyl-meso-2,6-diaminopimelate + ATP = UDP-N-acetyl-alpha-D-muramoyl-L-alanyl-gamma-D-glutamyl-meso-2,6-diaminopimeloyl-D-alanyl-D-alanine + ADP + phosphate + H(+) [RHEA:28374]
Member: undecaprenyldiphospho-muramoylpentapeptide beta-N-acetylglucosaminyltransferase (EC 2.4.1.227). Genes: murG (GCM10008956_03480, A0A8H9GIU7)
  di-trans,octa-cis-undecaprenyl diphospho-N-acetyl-alpha-D-muramoyl-L-alanyl-D-glutamyl-meso-2,6-diaminopimeloyl-D-alanyl-D-alanine + UDP-N-acetyl-alpha-D-glucosamine = di-trans,octa-cis-undecaprenyl diphospho-[N-acetyl-alpha-D-glucosaminyl-(1->4)]-N-acetyl-alpha-D-muramoyl-L-alanyl-D-glutamyl-meso-2,6-diaminopimeloyl-D-alanyl-D-alanine + UDP + H(+) [RHEA:31227]
Other members. Genes: murE (GCM10008956_38240, A0A8H9GYQ7)

Pathway: peptidoglycan biosynthesis (cell wall biogenesis) in Deinococcus arenae.
